MapMan bin: Coenzyme metabolism > FMN/FAD biosynthesis > pyrimidine phosphatase (PyrP)
Species: Lactuca sativa
Database: MapMan bin assignment (PLAZA 5.0)
Identifier: 7.10.6
Parent bin: Coenzyme metabolism > FMN/FAD biosynthesis

Genes assigned to this bin (2):
- Lsat_1_v5_gn_3_7240
- Lsat_1_v5_gn_6_6461
